Fatty acid beta-oxidation in Glaesserella parasuis SH0165

Class: Lipid metabolism. Proteins placed by automatic annotation (unreviewed entries).

Member: 3-hydroxyacyl-CoA dehydrogenase (EC 1.1.1.35). Genes: fadJ (HAPS_0676, B8F4S2)
  a (3S)-3-hydroxyacyl-CoA + NAD(+) = a 3-oxoacyl-CoA + NADH + H(+) [RHEA:22432]
